# Selenocompound metabolism - Paucimonas lemoignei
KEGG pathway plg00450
Organism: Paucimonas lemoignei (Prokaryotes > Bacteria > Betaproteobacteria > Paucimonas)
Projected from a reference pathway through KEGG orthologs, so not all of it need apply to this organism.
Class: Metabolism > Metabolism of other amino acids

## Reactions
  L-Selenocysteine => L-Alanine + Hydrogen selenide. L-Selenocysteine + Reduced acceptor <=> Hydrogen selenide + L-Alanine + Acceptor (R03599, EC 4.4.1.16). Catalysed by cysteine desulfurase / selenocysteine lyase: csd_2 (NCTC10937_04165).
  Hydrogen selenide => Selenophosphoric acid. ATP + Hydrogen selenide + H2O <=> AMP + Selenophosphoric acid + Orthophosphate (R03595, EC 2.7.9.3). Catalysed by selenide, water dikinase: selD (NCTC10937_02395).
  Selenate => Adenylyl selenate. ATP + Selenate <=> Diphosphate + Adenylyl selenate (R04929, EC 2.7.7.4). Catalysed by bifunctional enzyme CysN/CysC: cysNC (NCTC10937_01044); sulfate adenylyltransferase subunit 2: cysD (NCTC10937_01042).
  L-Selenocystathionine => Selenohomocysteine. L-Selenocystathionine + H2O <=> Selenohomocysteine + Ammonia + Pyruvate (R04941, EC 4.4.1.13). Catalysed by cysteine-S-conjugate beta-lyase: patB (NCTC10937_02416).
  Selenohomocysteine => L-Selenomethionine. Selenohomocysteine + 5-Methyltetrahydropteroyltri-L-glutamate <=> L-Selenomethionine + Tetrahydropteroyltri-L-glutamate (R09365, EC 2.1.1.13, 2.1.1.14). Catalysed by 5-methyltetrahydrofolate--homocysteine methyltransferase: metH (NCTC10937_02520); 5-methyltetrahydropteroyltriglutamate--homocysteine methyltransferase: metE (NCTC10937_03097).
  L-Selenomethionine => Selenomethionyl-tRNA(Met). ATP + L-Selenomethionine + tRNA(Met) <=> AMP + Diphosphate + Selenomethionyl-tRNA(Met) (R04773, EC 6.1.1.10). Catalysed by methionyl-tRNA synthetase: metG (NCTC10937_04210).
